Methionine and cysteine metabolism in Eggerthellaceae bacterium AT8
Subsystem of AGORA2 Eggerthellaceae bacterium AT8, a genome-scale metabolic model of Eggerthellaceae bacterium AT8, version 2.01. It holds 16 reactions and 21 genes.

- S-Adenosyl-L-homocysteine + H2O <-> Adenine + S-Ribosyl-L-homocysteine in the cytosol. S-adenosylhomocysteine nucleosidase reversible (EC 3.2.2.9), encoded by BN3270_RS03325.
- S-Ribosyl-L-homocysteine -> 4,5-dihydroxy-2,3-pentanedione + L-homocysteine in the cytosol. S-ribosylhomocysteine cleavage enzyme (EC 4.4.1.21), encoded by BN3270_RS03330.
- 5-Methyltetrahydrofolate + L-homocysteine <-> H+ + L-methionine + 5,6,7,8-Tetrahydrofolate in the cytosol. 5-MethyltetrahydrofolateL-homocysteine S-methyltransferase (EC 2.1.1.13), encoded by BN3270_RS06290 or BN3270_RS06295.
- ATP + H2O + L-methionine -> S-Adenosyl-L-methionine + phosphate + Diphosphate in the cytosol. Methionine Adenosyltransferase (EC 2.5.1.6), encoded by BN3270_RS07305.
- L-homoserine + Succinyl-CoA -> CoA + O-Succinyl-L-homoserine in the cytosol. homoserine O-succinyltransferase (EC 2.3.1.46), encoded by BN3270_RS01885.
- L-cysteine + O-Succinyl-L-homoserine -> L-cystathionine + H+ + Succinate in the cytosol. O-succinylhomoserine lyase (L-cysteine) (EC 2.5.1.48), encoded by BN3270_RS02030.
- L-cystathionine + H2O -> L-homocysteine + Ammonium + Pyruvate in the cytosol. cystathionine b-lyase (EC 4.4.1.8), encoded by BN3270_RS03745 or BN3270_RS00530 or BN3270_RS02035.
- Hydrogen sulfide + O-Succinyl-L-homoserine -> H+ + L-homocysteine + Succinate in the cytosol. O-succinylhomoserine lyase (H2S), irreversible (EC 4.2.99.9), encoded by BN3270_RS02030.
- H2O + O-Succinyl-L-homoserine -> 2-Oxobutanoate + H+ + Ammonium + Succinate in the cytosol. O-succinylhomoserine lyase (elimination), encoded by BN3270_RS02030.
- Phosphoadenosine phosphosulfate + Reduced thioredoxin -> 2 H+ + adenosine 3,5-bismonophosphate(4-) + Sulfite + Oxidized thioredoxin in the cytosol. RE3009C, encoded by BN3270_RS07570 or BN3270_RS00940.
- O-Acetyl-L-serine + Reduced thioredoxin + thiosulfate(2-) <-> Acetate + L-cysteine + H+ + Sulfite + Oxidized thioredoxin in the cytosol. cysteine synthase (Thiosulfate) (EC 2.5.1.47), encoded by BN3270_RS02975.
- 2-Oxoglutarate + L-cysteine <-> L-glutamate + 3-mercaptopyruvate in the cytosol. Cysteine Transaminase (EC 2.6.1.1, 2.6.1.3), encoded by BN3270_RS00555 or BN3270_RS00480 or BN3270_RS02950 or BN3270_RS05320.
- O-Acetyl-L-homoserine + L-cysteine -> Acetate + L-cystathionine + H+ in the cytosol. O-Acetyl-L-homoserine succinate-lyase (adding cysteine) (EC 2.5.1.48), encoded by BN3270_RS02030.
- Acetyl-CoA + L-serine -> O-Acetyl-L-serine + CoA in the cytosol. Serine acetyltransferase (EC 2.3.1.30), encoded by BN3270_RS04275 or BN3270_RS07395.
- O-Acetyl-L-serine + Hydrogen sulfide -> Acetate + L-cysteine + H+ in the cytosol. cysteine synthase (EC 2.5.1.47), encoded by BN3270_RS02975.
- L-serine -> Ammonium + Pyruvate in the cytosol. L-Serine Ammonia-Lyase Ec:4.3.1.17, encoded by (BN3270_RS08120 and BN3270_RS08120) or BN3270_RS06245.

Genes: BN3270_RS03325, BN3270_RS02975, BN3270_RS00555, BN3270_RS00480, BN3270_RS02950, BN3270_RS05320, BN3270_RS03745, BN3270_RS00530, BN3270_RS02035, BN3270_RS01885, BN3270_RS07305, BN3270_RS02030, BN3270_RS06290, BN3270_RS06295, BN3270_RS07570, BN3270_RS00940, BN3270_RS03330, BN3270_RS04275, BN3270_RS07395, BN3270_RS08120, BN3270_RS06245